Organism: Caloranaerobacter azorensis DSM 13643. Proteins placed by automatic annotation (unreviewed entries).

Member: pyruvate, water dikinase (EC 2.7.9.2). Genes: SAMN02745135_00110 (A0A1M5R8A7)
  pyruvate + ATP + H2O = phosphoenolpyruvate + AMP + phosphate + 2 H(+) [RHEA:11364]
Member: glucose-6-phosphate isomerase (EC 5.3.1.9). Genes: pgi (SAMN02745135_00220, A0A1M5RH97)
  alpha-D-glucose 6-phosphate = beta-D-fructose 6-phosphate [RHEA:11816]
Member: triose-phosphate isomerase (EC 5.3.1.1). Genes: tpiA (SAMN02745135_00583, A0A1M5SF17)
  D-glyceraldehyde 3-phosphate = dihydroxyacetone phosphate [RHEA:18585]
Member: phosphoenolpyruvate carboxykinase (ATP) (EC 4.1.1.49). Genes: SAMN02745135_00182 (A0A1M5REQ2)
  oxaloacetate + ATP = phosphoenolpyruvate + ADP + CO2 [RHEA:18617]
Member: L-serine ammonia-lyase (EC 4.3.1.17). Genes: SAMN02745135_00597 (A0A1M5SFT0)
  L-serine = pyruvate + NH4(+) [RHEA:19169]
Member: pyruvate carboxylase (EC 6.4.1.1). Genes: SAMN02745135_00023 (A0A1M5R0L4)
  hydrogencarbonate + pyruvate + ATP = oxaloacetate + ADP + phosphate + H(+) [RHEA:20844]

Pathway: gluconeogenesis (carbohydrate biosynthesis) in Caloranaerobacter azorensis DSM 13643.
